RNA biosynthesis > transcriptional regulation > AHL transcription factor superfamily > clade-A transcription factor (AHL)
Malus domestica, MapMan bin assignment (PLAZA 5.0)

Identifier: 15.5.8.1
Parent bin: RNA biosynthesis > transcriptional regulation > AHL transcription factor superfamily

Genes assigned to this bin (20):
MD01G1138500 MD02G1201800 MD02G1236500 MD04G1077100 MD04G1228100 MD05G1144000 MD06G1003000 MD06G1033400 MD06G1067800 MD07G1083600 MD07G1202700 MD08G1196300 MD09G1151100 MD10G1143600 MD12G1245400 MD13G1209900 MD15G1384100 MD16G1212800 MD16G1275300 MD17G1138700
